# Carotenoid biosynthesis - Paenibacillus taichungensis
KEGG pathway ptac00906
Organism: Paenibacillus taichungensis (Prokaryotes > Bacteria > Bacilli > Paenibacillus)
Derived from the reference map by orthology, which does not show that the pathway is active here.
Only part of this genome's gene assignments is listed here.
Class: Metabolism > Metabolism of terpenoids and polyketides

Reactions
Bisanhydrobacterioruberin => Monoanhydrobacterioruberin. Monoanhydrobacterioruberin <=> Bisanhydrobacterioruberin + H2O (R12712, EC 4.2.1.161). Catalysed by bisanhydrobacterioruberin hydratase: ACJYJG_28600.
Monoanhydrobacterioruberin => Bacterioruberin. Bacterioruberin <=> Monoanhydrobacterioruberin + H2O (R12711, EC 4.2.1.161). Catalysed by bisanhydrobacterioruberin hydratase: ACJYJG_28600.
